NAD(+) biosynthesis in Hydnomerulius pinastri MD-312

Class: Cofactor biosynthesis. Proteins placed by automatic annotation (unreviewed entries).

Sub-pathway: NAD(+) from deamido-NAD(+) (L-Gln route)
Step 1 of 1: NAD(+) synthase (glutamine-hydrolyzing) (EC 6.3.5.1). Genes: HYDPIDRAFT_175159 (A0A0C9WFU4)
  deamido-NAD(+) + L-glutamine + ATP + H2O = L-glutamate + AMP + diphosphate + NAD(+) + H(+) [RHEA:24384]

Sub-pathway: quinolinate from L-kynurenine
Step 3 of 3: 3-hydroxyanthranilate 3,4-dioxygenase (EC 1.13.11.6). Genes: BNA1 (HYDPIDRAFT_91058, A0A0C9VET2)
  3-hydroxyanthranilate + O2 = (2Z,4Z)-2-amino-3-carboxymuconate 6-semialdehyde [RHEA:17953]
